Proteasomal Pup-dependent pathway in Actinomyces massiliensis F0489

Class: Protein degradation. Proteins placed by automatic annotation (unreviewed entries).

Other members. Genes: HMPREF1318_1773 (J1HJP9), HMPREF1318_0652 (J1HLB2)
